Pentose and glucuronate interconversion in Ruegeria meonggei

Class: Carbohydrate metabolism. Proteins placed by automatic annotation (unreviewed entries).

Member: glucuronate isomerase (EC 5.3.1.12). Genes: uxaC (RUM8411_01353, A0A1X6YV11)
  D-glucuronate = D-fructuronate [RHEA:13049]
Member: mannonate dehydratase (EC 4.2.1.8). Genes: uxuA_1 (RUM8411_01357, A0A1X6YXN3), uxuA_2 (RUM8411_02671, A0A1X6ZL33)
  D-mannonate = 2-dehydro-3-deoxy-D-gluconate + H2O [RHEA:20097]
